EMBL GEMs Formivibrio citricus DSM 6150: Transport, Outer Membrane
Organism: Formivibrio citricus DSM 6150
22 reactions and 8 genes.
The model file names no subsystems; reactions are grouped by the subsystem or pathway that their identifiers have in BiGG, VMH, KEGG or MetaCyc, so a group may be only a fragment of its pathway.

1. Ketogluconate transport via diffusion  extracellular to periplasm
   2-Dehydro-D-gluconate [extracellular space] <-> 2-Dehydro-D-gluconate [periplasm]

2. 3OXOADPt LPAREN ex RPAREN
   3-Oxoadipate [extracellular space] <-> 3-Oxoadipate [periplasm]

3. 4-Hydroxybenzoate transport (extracellular)
   4-Hydroxybenzoate [extracellular space] <-> 4-Hydroxybenzoate [periplasm]
   Genes: WP_091194279.1

4. Arsenate transporter (extracellular to periplasm)
   Arsenate [extracellular space] <-> Arsenate [periplasm]
   Genes: WP_091194279.1

5. Benzoate transport via diffusion (extracellular to periplasm)
   Benzoate [extracellular space] <-> Benzoate [periplasm]
   Genes: WP_091194279.1

6. Cromate transport via diffusion (extracellular to periplasm)
   Chromate [extracellular space] <-> Chromate [periplasm]
   Genes: WP_091194279.1

7. Deoxyadenosine transport via diffusion (extracellular to periplasm)
   Deoxyadenosine [extracellular space] <-> Deoxyadenosine [periplasm]

8. Deoxycytidine transport via diffusion (extracellular to periplasm)
   Deoxycytidine [extracellular space] <-> Deoxycytidine [periplasm]

9. Deoxyuridine transport via diffusion (extracellular to periplasm)
   Deoxyuridine [extracellular space] <-> Deoxyuridine [periplasm]

10. Fe-enterobactin transport via ton system (extracellular)
   Fe-enterobactin [extracellular space] + H+ [periplasm] -> H+ [cytosol] + Fe-enterobactin [periplasm]

11. Guanine transport via diffusion (extracellular to periplasm)
   Guanine [extracellular space] <-> Guanine [periplasm]
   Genes: WP_091194279.1

12. 4-hydroxyphenylacetate transport via diffusion (extracellular to periplasm)
   4-Hydroxyphenylacetate [extracellular space] <-> 4-Hydroxyphenylacetate [periplasm]

13. KDO(2)-lipid IV A transport via vector (periplasm to extracellular)
   KDO(2)-lipid IV(A) [periplasm] -> KDO(2)-lipid IV(A) [extracellular space]

14. Oxalate:Formate antiporter (extracellular to periplasm)
   Oxalate [extracellular space] <-> Oxalate [periplasm]
   Genes: WP_091194279.1

15. Protoheme transport irreversible out via diffusion (periplasm to extracellular)
   Protoheme [periplasm] -> Protoheme [extracellular space]

16. Salmochelin S4 Fe III transport via ton system extracellular
   H+ [periplasm] + Salmochelin-S4-Fe-III [extracellular space] -> H+ [cytosol] + Salmochelin-S4-Fe-III [periplasm]
   Genes: WP_091194264.1 and WP_091194292.1 and WP_091195335.1 and WP_091196997.1

17. Toluene  outer membrane porin transport
   Toluene [extracellular space] <-> Toluene [periplasm]
   Genes: WP_091194279.1

18. Uridine transport via diffusion (extracellular to periplasm)
   Uridine [extracellular space] <-> Uridine [periplasm]

19. Novobiocin transport via diffusion (extracellular to periplasm)
   Novobiocin [extracellular space] <-> Novobiocin [periplasm]
   Genes: none (spontaneous)

20. Novobiocin transport via TolC system
   H+ [periplasm] + Novobiocin [periplasm] -> H+ [cytosol] + Novobiocin [extracellular space]
   Genes: WP_091190473.1 and WP_091195637.1 and WP_091195902.1

21. Rifampin transport via diffusion (extracellular to periplasm)
   Rifampin [extracellular space] <-> Rifampin [periplasm]
   Genes: none (spontaneous)

22. Rifampin transport via TolC system
   H+ [periplasm] + Rifampin [periplasm] -> H+ [cytosol] + Rifampin [extracellular space]
   Genes: WP_091190473.1 and WP_091195637.1 and WP_091195902.1